Organism: Rehaibacterium terrae. Proteins placed by automatic annotation (unreviewed entries).

Sub-pathway: 7,8-dihydroneopterin triphosphate from GTP
Step 1 of 1: GTP cyclohydrolase I (EC 3.5.4.16). Genes: folE2 (HNQ58_002202, A0A7W7Y1A6), folE (HNQ58_001444, A0A7W8DE78)
  GTP + H2O = 7,8-dihydroneopterin 3'-triphosphate + formate + H(+) [RHEA:17473]

Pathway: 7,8-dihydroneopterin triphosphate biosynthesis (cofactor biosynthesis) in Rehaibacterium terrae.
